Tryptophan metabolism in Blautia sp. CAG:52 & SG-772 & sp. 2789STDY5834917 (metagenomic species pangenome msp_0142)
Subsystem of Gut microbiome atlas model msp_0142, a genome-scale metabolic model of Blautia sp. CAG:52 & SG-772 & sp. 2789STDY5834917 (metagenomic species pangenome msp_0142). It holds 4 reactions.
The model file names no subsystems; reactions are grouped by the subsystem or pathway that their identifiers have in BiGG, VMH, KEGG or MetaCyc, so a group may be only a fragment of its pathway.

- O2 + L-Tryptophan -> H2O + CO2 + Indole-3-acetamide in the cytosol. L-Tryptophan:oxygen 2-oxidoreductase(decarboxylating) (EC 1.13.12.3), no gene assigned.
- H2O + Indole-3-acetamide -> NH3 + Indoleacetate in the cytosol. Indole-3-acetamide amidohydrolase (EC 3.5.1.4), no gene assigned.
- H2O + NAD + Indoleacetaldehyde -> NADH + 2 H+ + Indoleacetate in the cytosol. Indole-3-acetaldehyde:NAD+ oxidoreductase (EC 1.2.1.3), no gene assigned.
- H2O + NAD + 5-Hydroxyindoleacetaldehyde -> NADH + 2 H+ + 5-Hydroxyindoleacetate in the cytosol. 5-Hydroxyindoleacetaldehyde:NAD+ oxidoreductase (EC 1.2.1.3), no gene assigned.